Cell cycle organisation > mitosis and meiosis > chromatin condensation > condensin I/II complex > component CAP-E2/SMC2
Miscanthus sinensis, MapMan bin assignment (PLAZA 5.0)

Identifier: 13.3.1.1.2
Parent bin: Cell cycle organisation > mitosis and meiosis > chromatin condensation > condensin I/II complex

Genes assigned to this bin (2):
- Misin06G361500
- Misin05G354100
